Organism: Thermohalobaculum xanthum. Proteins placed by automatic annotation (unreviewed entries).

Member: gamma-glutamyltransferase (EC 2.3.2.2); glutathione gamma-glutamate hydrolase (EC 3.4.19.13). Genes: ggt (H0I76_17125, A0A8J7M925)
  an N-terminal (5-L-glutamyl)-[peptide] + an alpha-amino acid = 5-L-glutamyl amino acid + an N-terminal L-alpha-aminoacyl-[peptide] [RHEA:23904]
  glutathione + H2O = L-cysteinylglycine + L-glutamate [RHEA:28807]
  an S-substituted glutathione + H2O = an S-substituted L-cysteinylglycine + L-glutamate [RHEA:59468]

Pathway: glutathione metabolism (sulfur metabolism) in Thermohalobaculum xanthum.
